L-histidine biosynthesis in Phycicoccus duodecadis

Class: Amino-acid biosynthesis. Proteins placed by automatic annotation (unreviewed entries).

Sub-pathway: L-histidine from 5-phospho-alpha-D-ribose 1-diphosphate
Step 1 of 9: ATP phosphoribosyltransferase (EC 2.4.2.17). Genes: hisG (ATL31_3236, A0A2N3YND5)
  1-(5-phospho-beta-D-ribosyl)-ATP + diphosphate = 5-phospho-alpha-D-ribose 1-diphosphate + ATP [RHEA:18473]
Step 2 of 9: phosphoribosyl-ATP diphosphatase (EC 3.6.1.31). Genes: hisE (ATL31_3235, A0A2N3YNK2)
  1-(5-phospho-beta-D-ribosyl)-ATP + H2O = 1-(5-phospho-beta-D-ribosyl)-5'-AMP + diphosphate + H(+) [RHEA:22828]
Step 3 of 9: phosphoribosyl-AMP cyclohydrolase (EC 3.5.4.19); phosphoribosyl-ATP diphosphatase (EC 3.6.1.31). Genes: hisI (ATL31_3242, A0A2N3YND7)
  1-(5-phospho-beta-D-ribosyl)-5'-AMP + H2O = 1-(5-phospho-beta-D-ribosyl)-5-[(5-phospho-beta-D-ribosylamino)methylideneamino]imidazole-4-carboxamide [RHEA:20049]
  1-(5-phospho-beta-D-ribosyl)-ATP + H2O = 1-(5-phospho-beta-D-ribosyl)-5'-AMP + diphosphate + H(+) [RHEA:22828]
Step 4 of 9: 1-(5-phosphoribosyl)-5-[(5-phosphoribosylamino)methylideneamino]imidazole-4-carboxamide isomerase (EC 5.3.1.16). Genes: hisA (ATL31_3147, A0A2N3YN72)
  1-(5-phospho-beta-D-ribosyl)-5-[(5-phospho-beta-D-ribosylamino)methylideneamino]imidazole-4-carboxamide = 5-[(5-phospho-1-deoxy-D-ribulos-1-ylimino)methylamino]-1-(5-phospho-beta-D-ribosyl)imidazole-4-carboxamide [RHEA:15469]
Step 5 of 9: imidazole glycerol-phosphate synthase (EC 4.3.2.10). Genes: hisF (ATL31_3240, A0A2N3YNF0)
  5-[(5-phospho-1-deoxy-D-ribulos-1-ylimino)methylamino]-1-(5-phospho-beta-D-ribosyl)imidazole-4-carboxamide + L-glutamine = D-erythro-1-(imidazol-4-yl)glycerol 3-phosphate + 5-amino-1-(5-phospho-beta-D-ribosyl)imidazole-4-carboxamide + L-glutamate + H(+) [RHEA:24793]
Step 5 of 9: imidazole glycerol-phosphate synthase (EC 4.3.2.10); glutaminase (EC 3.5.1.2). Genes: hisH (ATL31_3146, A0A2N3YN69)
  5-[(5-phospho-1-deoxy-D-ribulos-1-ylimino)methylamino]-1-(5-phospho-beta-D-ribosyl)imidazole-4-carboxamide + L-glutamine = D-erythro-1-(imidazol-4-yl)glycerol 3-phosphate + 5-amino-1-(5-phospho-beta-D-ribosyl)imidazole-4-carboxamide + L-glutamate + H(+) [RHEA:24793]
  L-glutamine + H2O = L-glutamate + NH4(+) [RHEA:15889]
Step 6 of 9: imidazoleglycerol-phosphate dehydratase (EC 4.2.1.19). Genes: hisB (ATL31_3144, A0A2N3YN41)
  D-erythro-1-(imidazol-4-yl)glycerol 3-phosphate = 3-(imidazol-4-yl)-2-oxopropyl phosphate + H2O [RHEA:11040]
Step 7 of 9: histidinol-phosphate transaminase (EC 2.6.1.9). Genes: hisC (ATL31_3143, A0A2N3YN39)
  L-histidinol phosphate + 2-oxoglutarate = 3-(imidazol-4-yl)-2-oxopropyl phosphate + L-glutamate [RHEA:23744]
Step 8 of 9: histidinol-phosphatase (EC 3.1.3.15). Genes: ATL31_0898 (A0A2N3YGW9)
  L-histidinol phosphate + H2O = L-histidinol + phosphate [RHEA:14465]
Step 9 of 9: histidinol dehydrogenase (EC 1.1.1.23). Genes: hisD (ATL31_3141, A0A2N3YN74)
  L-histidinol + 2 NAD(+) + H2O = L-histidine + 2 NADH + 3 H(+) [RHEA:20641]
